A KEGG organism pathway
Organism: Candidatus Francisella endociliophora (Prokaryotes > Bacteria > other Gammaproteobacteria > Francisella)
Genes are placed on KEGG's reference pathway by orthology. The organism may not use every step.
Only part of this genome's gene assignments is listed here.

[Reactions]
  Glycine => L-Serine. 5,10-Methylenetetrahydrofolate + Glycine + H2O <=> Tetrahydrofolate + L-Serine (R00945, EC 2.1.2.1). Catalysed by glycine hydroxymethyltransferase: glyA (LO80_02925).
  Acetate <=> Acetyl-CoA. ATP + Acetate + CoA <=> AMP + Diphosphate + Acetyl-CoA (R00235, EC 6.2.1.1). Catalysed by acetyl-CoA synthetase: LO80_00285.
  D-Fructose 1,6-bisphosphate => D-Fructose 6-phosphate. D-Fructose 1,6-bisphosphate + H2O <=> D-Fructose 6-phosphate + Orthophosphate (R00762, EC 3.1.3.11). Catalysed by fructose-1,6-bisphosphatase II: glpX (LO80_07770).
  L-Serine => 5,10-Methylenetetrahydromethanopterin. L-Serine + 5,6,7,8-Tetrahydromethanopterin <=> 5,10-Methylenetetrahydromethanopterin + Glycine + H2O (R09099, EC 2.1.2.1). Catalysed by glycine hydroxymethyltransferase: glyA.
  2-Phospho-D-glycerate <=> 3-Phospho-D-glycerate (R01518, EC 5.4.2.12). Catalysed by 2,3-bisphosphoglycerate-independent phosphoglycerate mutase: LO80_09110.
  S-(Hydroxymethyl)glutathione => S-Formylglutathione. S-(Hydroxymethyl)glutathione + NAD+ <=> S-Formylglutathione + NADH + H+ (R06983, EC 1.1.1.284). Catalysed by S-(hydroxymethyl)glutathione dehydrogenase / alcohol dehydrogenase: LO80_04500.

This pathway is Methane metabolism - Candidatus Francisella endociliophora.
KEGG pathway frf00680
Class: Metabolism > Energy metabolism
